Glycine biosynthesis in Thalassotalea euphylliae

Class: Amino-acid biosynthesis. Proteins placed by automatic annotation (unreviewed entries).

Sub-pathway: glycine from L-serine
Step 1 of 1: glycine hydroxymethyltransferase (EC 2.1.2.1). Genes: glyA (DXX94_06335, A0A3E0U0Y2)
  (6R)-5,10-methylene-5,6,7,8-tetrahydrofolate + glycine + H2O = (6S)-5,6,7,8-tetrahydrofolate + L-serine [RHEA:15481]
